MapMan bin: Cell cycle organisation > cell cycle control > regulation > key regulator (RBR)
Species: Asparagus officinalis
Database: MapMan bin assignment (PLAZA 5.0)
Identifier: 13.1.2.2
Parent bin: Cell cycle organisation > cell cycle control > regulation

Genes assigned to this bin (2):
- evm.TU.AsparagusV1_02.1747.V1.1
- evm.TU.AsparagusV1_04.1594.V1.1
